Pentose phosphate pathway - Epinephelus lanceolatus (giant grouper)
KEGG pathway ely00030
Organism: Epinephelus lanceolatus (giant grouper) (Eukaryotes > Animals > Fishes > other Teleostei)
Derived from the reference map by orthology, which does not show that the pathway is active here.
Class: Metabolism > Carbohydrate metabolism

[Pentose phosphate pathway, oxidative phase, glucose-6P => ribulose-5P (module M00006, complete in this genome)]
Step 1: beta-D-Glucose 6-phosphate => D-Glucono-1,5-lactone 6-phosphate. beta-D-Glucose 6-phosphate + NADP+ <=> D-Glucono-1,5-lactone 6-phosphate + NADPH + H+ (R02736, EC 1.1.1.363, 1.1.1.49). Catalysed by glucose-6-phosphate 1-dehydrogenase: 117258525, g6pd (117258731); hexose-6-phosphate dehydrogenase: h6pd (117257356). Alternatively: beta-D-Glucose 6-phosphate + NAD+ <=> D-Glucono-1,5-lactone 6-phosphate + NADH + H+ (R10907, EC 1.1.1.363). Catalysed by glucose-6-phosphate 1-dehydrogenase: 117258525, g6pd.
Step 2: D-Glucono-1,5-lactone 6-phosphate => 6-Phospho-D-gluconate. D-Glucono-1,5-lactone 6-phosphate + H2O <=> 6-Phospho-D-gluconate (R02035, EC 3.1.1.31). Catalysed by 6-phosphogluconolactonase: pgls (117268451); hexose-6-phosphate dehydrogenase: h6pd.
Step 3: 6-Phospho-D-gluconate => D-Ribulose 5-phosphate. 6-Phospho-D-gluconate + NADP+ <=> D-Ribulose 5-phosphate + CO2 + NADPH + H+ (R01528, EC 1.1.1.44). Catalysed by 6-phosphogluconate dehydrogenase: pgd (117258190). Alternatively: 6-Phospho-D-gluconate + NAD+ <=> D-Ribulose 5-phosphate + CO2 + NADH + H+ (R10221, EC 1.1.1.343). Catalysed by 6-phosphogluconate dehydrogenase: pgd.

[Pentose phosphate pathway, non-oxidative phase, fructose-6P => ribose-5P (module M00007, complete in this genome)]
Step 1: D-Fructose 6-phosphate + D-Glyceraldehyde 3-phosphate <=> D-Erythrose 4-phosphate + D-Xylulose 5-phosphate. Reaction R01067. No gene is listed for this step.
Step 2: D-Erythrose 4-phosphate + D-Fructose 6-phosphate <=> Sedoheptulose 7-phosphate + D-Glyceraldehyde 3-phosphate. Sedoheptulose 7-phosphate + D-Glyceraldehyde 3-phosphate <=> D-Erythrose 4-phosphate + D-Fructose 6-phosphate (R08575, EC 2.2.1.2). Catalysed by transaldolase: taldo1 (117252777).
Step 3: Sedoheptulose 7-phosphate + D-Glyceraldehyde 3-phosphate <=> D-Ribose 5-phosphate + D-Xylulose 5-phosphate. Reaction R01641. No gene is listed for this step.
Step 4: D-Xylulose 5-phosphate <=> D-Ribulose 5-phosphate. D-Ribulose 5-phosphate <=> D-Xylulose 5-phosphate (R01529, EC 5.1.3.1). Catalysed by ribulose-phosphate 3-epimerase: rpe (117249352).
Step 5: D-Ribulose 5-phosphate <=> D-Ribose 5-phosphate. D-Ribose 5-phosphate <=> D-Ribulose 5-phosphate (R01056, EC 5.3.1.6). Catalysed by ribose 5-phosphate isomerase A: rpia (117267236).

[Pentose phosphate pathway (Pentose phosphate cycle) (module M00004, partly present)]
Step 1: beta-D-Glucose 6-phosphate => D-Glucono-1,5-lactone 6-phosphate. Reaction R02736 (117258525, g6pd, h6pd), as in step 1 of module M00006. Alternatively: Reaction R10907 (117258525, g6pd), as in step 1 of module M00006.
Step 2: D-Glucono-1,5-lactone 6-phosphate => 6-Phospho-D-gluconate. Reaction R02035 (pgls, h6pd), as in step 2 of module M00006.
Step 3: 6-Phospho-D-gluconate => D-Ribulose 5-phosphate. Reaction R01528 (pgd), as in step 3 of module M00006. Alternatively: Reaction R10221 (pgd), as in step 3 of module M00006.
Step 4: D-Ribulose 5-phosphate <=> D-Xylulose 5-phosphate. Reaction R01529 (rpe), as in step 4 of module M00007.
Step 5: From the product of step 3: D-Ribulose 5-phosphate <=> D-Ribose 5-phosphate. Reaction R01056 (rpia), as in step 5 of module M00007.
Step 6: D-Ribose 5-phosphate + D-Xylulose 5-phosphate <=> Sedoheptulose 7-phosphate + D-Glyceraldehyde 3-phosphate. Reaction R01641. No gene is listed for this step.
Step 7: Sedoheptulose 7-phosphate + D-Glyceraldehyde 3-phosphate <=> D-Erythrose 4-phosphate + D-Fructose 6-phosphate. Reaction R08575 (taldo1), as in step 2 of module M00007.
Step 8: D-Erythrose 4-phosphate + D-Xylulose 5-phosphate <=> D-Fructose 6-phosphate + D-Glyceraldehyde 3-phosphate. Reaction R01067. No gene is listed for this step.
Step 9: D-Fructose 6-phosphate <=> alpha-D-Glucose 6-phosphate. alpha-D-Glucose 6-phosphate <=> D-Fructose 6-phosphate (R13199, EC 5.3.1.9). Catalysed by glucose-6-phosphate isomerase: gpib (117257005), gpia (117262493).
Step 10: alpha-D-Glucose 6-phosphate <=> beta-D-Glucose 6-phosphate (R02739, EC 5.3.1.9). Catalysed by glucose-6-phosphate isomerase: gpib, gpia.

[Further reactions]
- D-Fructose 6-phosphate => D-Fructose 1,6-bisphosphate. ATP + D-Fructose 6-phosphate <=> ADP + D-Fructose 1,6-bisphosphate (R00756, EC 2.7.1.11). Catalysed by 6-phosphofructokinase 1: pfkla (117251479), pfkmb (117256183), pfkma (117258665), pfkpa (117264372), 117272085.
- D-Fructose 1,6-bisphosphate <=> D-Glyceraldehyde 3-phosphate. D-Fructose 1,6-bisphosphate <=> Glycerone phosphate + D-Glyceraldehyde 3-phosphate (R01068, EC 4.1.2.13). Catalysed by fructose-bisphosphate aldolase, class I: aldoab (117247652), 117250384, aldoca (117259104), aldob (117261505), aldocb (117268214), 117268228.
- D-Ribose 5-phosphate <=> 5-Phospho-alpha-D-ribose 1-diphosphate. ATP + D-Ribose 5-phosphate <=> AMP + 5-Phospho-alpha-D-ribose 1-diphosphate (R01049, EC 2.7.6.1). Catalysed by ribose-phosphate pyrophosphokinase: 117255611, prps1b (117261426).
- D-Fructose 1,6-bisphosphate => D-Fructose 6-phosphate. D-Fructose 1,6-bisphosphate + H2O <=> D-Fructose 6-phosphate + Orthophosphate (R00762, EC 3.1.3.11). Catalysed by fructose-1,6-bisphosphatase I: 117251881, fbp2 (117253221), fbp1b (117269207).
- alpha-D-Glucose 6-phosphate <=> beta-D-Fructose 6-phosphate (R02740, EC 5.3.1.9). Catalysed by glucose-6-phosphate isomerase: gpib, gpia.
- D-Gluconic acid => 6-Phospho-D-gluconate. ATP + D-Gluconic acid <=> ADP + 6-Phospho-D-gluconate (R01737, EC 2.7.1.12). Catalysed by gluconokinase: 117263974.
- D-Glycerate => 2-Phospho-D-glycerate. D-Glycerate + ATP <=> 2-Phospho-D-glycerate + ADP (R08572, EC 2.7.1.165). Catalysed by glycerate 2-kinase: glyctk (117256582).
- D-Glucono-1,5-lactone => D-Gluconic acid. D-Glucono-1,5-lactone + H2O <=> D-Gluconic acid (R01519, EC 3.1.1.17). Catalysed by gluconolactonase: rgn (117249981).
- D-Ribose <=> D-Ribose 5-phosphate. ATP + D-Ribose <=> ADP + D-Ribose 5-phosphate (R01051, EC 2.7.1.15). Catalysed by ribokinase: rbks (117267424).
- alpha-D-Ribose 1-phosphate <=> D-Ribose 5-phosphate (R01057, EC 5.4.2.2, 5.4.2.7). Catalysed by phosphoglucomutase: pgm1 (117254404), 117271579; phosphoglucomutase / phosphopentomutase: pgm2 (117256042).
- Sedoheptulose => Sedoheptulose 7-phosphate. ATP + Sedoheptulose <=> ADP + Sedoheptulose 7-phosphate (R01844, EC 2.7.1.14). Catalysed by sedoheptulokinase: shpk (117269954).
- 2-Deoxy-D-ribose 1-phosphate <=> 2-Deoxy-D-ribose 5-phosphate (R02749, EC 5.4.2.7). Catalysed by phosphoglucomutase / phosphopentomutase: pgm2.
- 2-Deoxy-D-ribose 5-phosphate <=> D-Glyceraldehyde 3-phosphate. 2-Deoxy-D-ribose 5-phosphate <=> D-Glyceraldehyde 3-phosphate + Acetaldehyde (R01066, EC 4.1.2.4). Catalysed by deoxyribose-phosphate aldolase: dera (117249553).
- Deoxyribose <=> 2-Deoxy-D-ribose 5-phosphate. 2-Deoxy-D-ribose 5-phosphate + ADP <=> Deoxyribose + ATP (R02750, EC 2.7.1.15). Catalysed by ribokinase: rbks.

[Modules complete in this genome]
- PRPP biosynthesis, ribose-5P => PRPP (M00005)
- Pentose phosphate pathway, oxidative phase, glucose-6P => ribulose-5P (M00006)
- Pentose phosphate pathway, non-oxidative phase, fructose-6P => ribose-5P (M00007)
